Pathway: Fanconi anemia pathway - Nanorana parkeri (Xizang Plateau frog)
KEGG pathway npr03460
Organism: Nanorana parkeri (Xizang Plateau frog) (Eukaryotes > Animals > Amphibians > Anura)
Derived from the reference map by orthology, which does not show that the pathway is active here.
Class: Genetic Information Processing > Replication and repair

Interactions and regulation (reference wiring, genes placed by orthology)
  Key: -> activation, -| inhibition, => induced expression, =| repressed expression, --- binding, -+- dissociation, ..> indirect effect, -/- lost interaction, ... state change.
  The complex of ATRIP + ATR phosphorylates FANCM, FANCA, FANCG and FANCI
  FANCM --- FAAP24; CENPS/CENPX
  FAAP24 --- TELO2
  TELO2 -> ATR
  the complex of USP1 + WDR48 -| FANCL
  The complex of FANCM + FANCG + FANCL + FAAP100 + FANCA + FANCB + 108800544 [UBE2T] + CENPS/CENPX + FANCC + FAAP24 + 108785095 [HES1]/108795695 [HES1]/108795915 [HES1] + FANCE + FANCF ubiquitinates FANCI
  the complex of BLM + RMI1 + TOP3B/TOP3A --- FANCM; RPA1/RPA2/RPA3
  BRIP1 --- the complex of PALB2 + BRCA2
  BRIP1 -> the complex of MLH1 + PMS2
  the complex of PALB2 + BRCA2 -> RAD51C
  BRCA2 -> RAD51
  FAN1 -> the complex of MLH1 + PMS2

Genes
  REV3L (108790093): DNA polymerase zeta [K02350; EC 2.7.7.7]
  TOP3B (108794892): DNA topoisomerase III [K03165; EC 5.6.2.1]
  TOP3A (108797674): DNA topoisomerase III [K03165; EC 5.6.2.1]
  POLH (108786427): DNA polymerase eta [K03509; EC 2.7.7.7]
  POLI (108799154): DNA polymerase iota [K03510; EC 2.7.7.7]
  POLK (108796369): DNA polymerase kappa [K03511; EC 2.7.7.7]
  REV1 (108792613): DNA repair protein REV1 [K03515; EC 2.7.7.-]
  RAD51 (108794339): DNA repair protein RAD51 homolog 1 [K04482]
  108785095: transcription factor HES-4-like [K06054]
  108795695: transcription factor HES-1-B-like [K06054]
  108795915: transcription factor HES-1-B-like [K06054]
  ATR (108786355): serine/threonine-protein kinase ATR [K06640; EC 2.7.11.1]
  RPA1 (108787958): replication protein A 70 kDa DNA-binding subunit isoform X1 [K07466]
  MLH1 (108788068): DNA mismatch repair protein MLH1 [K08734]
  BRCA2 (108785046): breast cancer type 2 susceptibility protein [K08775]
  MUS81 (108784115): crossover junction endonuclease MUS81 [K08991; EC 3.1.22.-]
  SLX4 (108790803): structure-specific endonuclease subunit SLX4 [K10484]
  FANCL (108795112): E3 ubiquitin-protein ligase FANCL [K10606; EC 2.3.2.27]
  RPA2 (108795611): replication factor A2 [K10739]
  RPA3 (108785938): replication factor A3 [K10740]
  ERCC4 (108788648): DNA excision repair protein ERCC-4 [K10848; EC 3.1.-.-]
  ERCC1 (108801263): DNA excision repair protein ERCC-1 [K10849]
  PMS2 (108796210): DNA mismatch repair protein PMS2 [K10858]
  RAD51C (108790596): RAD51-like protein 2 [K10870]
  EME2 (108783705): crossover junction endonuclease EME2 [K10883]
  FANCA (108795263): fanconi anemia group A protein [K10888]
  FANCB (108797425): fanconi anemia group B protein [K10889]
  FANCC (108788144): fanconi anemia group C protein [K10890]
  FANCE (108790357): fanconi anemia group E protein [K10892]
  FANCF (108791124): fanconi anemia group F protein [K10893]
  FANCG (108790210): fanconi anemia group G protein [K10894]
  FANCI (108799936): fanconi anemia group I protein [K10895]
  FANCM (108797909): fanconi anemia group M protein [K10896]
  PALB2 (108790748): partner and localizer of BRCA2 [K10897]
  FAAP24 (108798943): fanconi anemia-associated protein [K10898]
  BLM (108791002): bloom syndrome protein [K10901; EC 5.6.2.4]
  ATRIP (108793015): ATR interacting protein [K10905]
  RMI1 (108791218): RecQ-mediated genome instability protein 1 [K10990]
  FAAP100 (108796716): fanconi anemia core complex 100 kDa subunit [K10993]
  TELO2 (108790849): telomere length regulation protein [K11137]
  CENPS (108789099): centromere protein S [K11511]
  USP1 (108784907): ubiquitin carboxyl-terminal hydrolase 1 [K11832; EC 3.4.19.12]
  108800544: ubiquitin-conjugating enzyme E2 T-like [K13960; EC 2.3.2.23]
  108789167: structure-specific endonuclease subunit SLX1 [K15078; EC 3.6.1.-]
  CENPX (108791317): centromere protein X [K15360]
  WDR48 (108784620): WD repeat-containing protein 48 [K15361]
  BRIP1 (108787174): fanconi anemia group J protein [K15362; EC 5.6.2.3]
  FAN1 (108783657): fanconi-associated nuclease 1 [K15363; EC 3.1.21.-, 3.1.4.1]
